N(7)-methylguanine-tRNA biosynthesis in Sphingomonas populi

Class: tRNA modification. Proteins placed by automatic annotation (unreviewed entries).

Member: tRNA (guanine(46)-N(7))-methyltransferase (EC 2.1.1.33). Genes: trmB (EWE75_17635, A0A4V2DCY8)
  guanosine(46) in tRNA + S-adenosyl-L-methionine = N(7)-methylguanosine(46) in tRNA + S-adenosyl-L-homocysteine [RHEA:42708]
